Organism: Petasospora fabianii. Proteins placed by automatic annotation (unreviewed entries).

Member: 2-methoxy-6-polyprenyl-1,4-benzoquinol methylase (EC 2.1.1.201). Genes: COQ5 (BON22_2989, A0A061B6F2)
  a 2-methoxy-6-(all-trans-polyprenyl)benzene-1,4-diol + S-adenosyl-L-methionine = a 5-methoxy-2-methyl-3-(all-trans-polyprenyl)benzene-1,4-diol + S-adenosyl-L-homocysteine + H(+) [RHEA:28286]
Member: 3-demethylubiquinol 3-O-methyltransferase (EC 2.1.1.64); polyprenyldihydroxybenzoate methyltransferase (EC 2.1.1.114). Genes: COQ3 (BON22_1647, A0A1V2LBE2)
  a 3-demethylubiquinol + S-adenosyl-L-methionine = a ubiquinol + S-adenosyl-L-homocysteine + H(+) [RHEA:44380]
  a 3-demethylubiquinone + S-adenosyl-L-methionine = a ubiquinone + S-adenosyl-L-homocysteine [RHEA:81215]
  a 3,4-dihydroxy-5-(all-trans-polyprenyl)benzoate + S-adenosyl-L-methionine = a 4-hydroxy-3-methoxy-5-(all-trans-polyprenyl)benzoate + S-adenosyl-L-homocysteine + H(+) [RHEA:44452]
Member: 4-hydroxybenzoate polyprenyltransferase (EC 2.5.1.39). Genes: COQ2 (BON22_1661, A0A1V2L9M1)
  an all-trans-polyprenyl diphosphate + 4-hydroxybenzoate = a 4-hydroxy-3-(all-trans-polyprenyl)benzoate + diphosphate [RHEA:44504]
Member: 3-demethoxyubiquinol 3-hydroxylase (EC 1.14.99.60). Genes: COQ7 (BON22_4836, A0A061AX86)
  a 5-methoxy-2-methyl-3-(all-trans-polyprenyl)benzene-1,4-diol + AH2 + O2 = a 3-demethylubiquinol + A + H2O [RHEA:50908]
Member: 4-hydroxy-3-methoxy-5-polyprenylbenzoate decarboxylase (EC 4.1.1.130). Genes: COQ4 (BON22_3311, A0A1V2L3Z1)
  a 4-hydroxy-3-methoxy-5-(all-trans-polyprenyl)benzoate + H(+) = a 2-methoxy-6-(all-trans-polyprenyl)phenol + CO2 [RHEA:81179]
Member: 2-methoxy-6-polyprenylphenol 4-hydroxylase (EC 1.14.15.46); 4-hydroxy-3-polyprenylbenzoate 5-hydroxylase (EC 1.14.15.45). Genes: COQ6 (BON22_3080, A0A061B2D0)
  a 2-methoxy-6-(all-trans-polyprenyl)phenol + 2 reduced [2Fe-2S]-[ferredoxin] + O2 + 2 H(+) = a 2-methoxy-6-(all-trans-polyprenyl)benzene-1,4-diol + 2 oxidized [2Fe-2S]-[ferredoxin] + H2O [RHEA:81183]
  a 4-hydroxy-3-(all-trans-polyprenyl)benzoate + 2 reduced [2Fe-2S]-[ferredoxin] + O2 + 2 H(+) = a 3,4-dihydroxy-5-(all-trans-polyprenyl)benzoate + 2 oxidized [2Fe-2S]-[ferredoxin] + H2O [RHEA:81195]
Other members. Genes: BON22_4873 (A0A061B2N0)

Pathway: ubiquinone biosynthesis (cofactor biosynthesis) in Petasospora fabianii.
